Oxidative phosphorylation in Corynebacterium phocae

Class: Energy metabolism. Proteins placed by automatic annotation (unreviewed entries).

Member: cytochrome-c oxidase (EC 7.1.1.9). Genes: CPHO_02770 (A0A1L7D1N5)
  4 Fe(II)-[cytochrome c] + O2 + 8 H(+)(in) = 4 Fe(III)-[cytochrome c] + 2 H2O + 4 H(+)(out) [RHEA:11436]
